Pathway: Degradation of flavonoids - Stieleria neptunia
KEGG pathway snep00946
Organism: Stieleria neptunia (Prokaryotes > Bacteria > Planctomycetota > Stieleria)
Derived from the reference map by orthology, which does not show that the pathway is active here.
Class: Metabolism > Biosynthesis of other secondary metabolites

Flavonoids are polyphenolic compounds with the C6-C3-C6 skeleton structure. Natural flavonoids, including their O-glycoside and C-glycoside forms, are synthesized as plant secondary metabolites and thus ubiquitously found in foods of plant origin. Because of the potential health benefits of dietary flavonoids, there has been much interest in characterizing the involvement of gut microbiome and identifying key metabolites and their interactions. For example, equol metabolized from soy products is known to have estrogenic activity.

Reactions:
- Rutin => Isoquercitrin. Rutin + H2O <=> Isoquercitrin + beta-L-Rhamnose (R13063, EC 3.2.1.40). Catalysed by alpha-L-rhamnosidase: Enr13x_39130.
- Naringin => Naringenin 7-O-beta-D-glucoside. Naringin + H2O <=> Naringenin 7-O-beta-D-glucoside + beta-L-Rhamnose (R13064, EC 3.2.1.40). Catalysed by alpha-L-rhamnosidase: Enr13x_39130.
